GMP biosynthesis in Phascolarctos cinereus

Class: Purine metabolism. Proteins placed by automatic annotation (unreviewed entries).

Sub-pathway: GMP from XMP (L-Gln route)
Step 1 of 1: GMP synthase (glutamine-hydrolyzing) (EC 6.3.5.2). Genes: GMPS (A0A6P5KHV9)
  XMP + L-glutamine + ATP + H2O = GMP + L-glutamate + AMP + diphosphate + 2 H(+) [RHEA:11680]
